Organism: Schrenkiella parvula
Source: MapMan bin assignment (PLAZA 5.0)

Calcium cation-transporting (4):
Sp1g06400 Sp1g08760 Sp6g01220 SpUn0899_0010

Calcium cation-transporting (11):
Sp1g24020, Sp3g19160, Sp3g20600, Sp4g01980, Sp4g23840, Sp5g00170, Sp5g05270, Sp6g18840, Sp7g27710, Sp7g35290, SpUn0119_0020

MapMan bin: Solute transport > primary active transport > P-type ATPase superfamily > P2 family
Identifier: 24.1.2.2
Parent bin: Solute transport > primary active transport > P-type ATPase superfamily
Child terms with annotated genes: Solute transport > primary active transport > P-type ATPase superfamily > P2 family > P2A-type calcium cation-transporting ATPase (ECA) (4); Solute transport > primary active transport > P-type ATPase superfamily > P2 family > P2B-type calcium cation-transporting ATPase (ACA) (11)
